Organism: Rattus norvegicus (translated from human by orthology)
Evidence: text mining, prediction, high-throughput screens or automatic expansion of pathway diagrams; not curated as such by hand

Text-mined or predicted regulation:
- Transcription factors without a cited paper, each regulates transcription of [this gene product]: A0A8I5ZMQ8, Tfap2c [PAZAR, DoRothEA confidence D]

Target: Cfap73
Identifier: A0A0G2K0J5